Protein lipoylation via endogenous pathway in Burkholderia dolosa

Class: Protein modification. Proteins placed by automatic annotation (unreviewed entries).

Sub-pathway: protein N(6)-(lipoyl)lysine from octanoyl-[acyl-carrier-protein]
Step 1 of 2: lipoyl(octanoyl) transferase (EC 2.3.1.181). Genes: lipB (I6K02_04825, A0A892HZX2)
  octanoyl-[ACP] + L-lysyl-[protein] = N(6)-octanoyl-L-lysyl-[protein] + holo-[ACP] + H(+) [RHEA:17665]
Step 2 of 2: lipoyl synthase (EC 2.8.1.8). Genes: lipA (I6K02_04820, A0A892I661), lipA (I6K02_15410, A0A892I8N0)
  [[Fe-S] cluster scaffold protein carrying a second [4Fe-4S](2+) cluster] + N(6)-octanoyl-L-lysyl-[protein] + 2 oxidized [2Fe-2S]-[ferredoxin] + 2 S-adenosyl-L-methionine + 4 H(+) = [[Fe-S] cluster scaffold protein] + N(6)-[(R)-dihydrolipoyl]-L-lysyl-[protein] + 4 Fe(3+) + 2 hydrogen sulfide + 2 5'-deoxyadenosine + 2 L-methionine + 2 reduced [2Fe-2S]-[ferredoxin] [RHEA:16585]
